Organism: Zea mays
Source: MapMan bin assignment (MapMan store resource 537)

Cytosolic peroxidase (2):
- LOC100285887 (APx1 - Cytosolic Ascorbate Peroxidase)
- LOC542476 (ascorbate peroxidase 2)

Peroxisomal/microsomal peroxidase (1):
LOC100282326

Plastidial peroxidase (3):
LOC100193740, LOC100283135, LOC100194161

Monodehydroascorbate reductase (5):
LOC100501585 LOC100193942 LOC100279805 LOC100382120 LOC100272772

Dehydroascorbate reductase (4):
- dhar1 (glutathione dehydroascorbate reductase1)
- dhar2 (glutathione dehydroascorbate reductase2)
- dhar3 (glutathione dehydroascorbate reductase3)
- dhar4 (glutathione dehydroascorbate reductase4)

Glutathione reductase (2):
LOC541986, LOC100273659

Cyt-b561 electron shuttle hemoprotein (6):
LOC100194390, LOC100216802, LOC100273232, LOC103643908, LOC103654438, ZCYB

Metabolism (40):
- Zm00001d053700
- Zm00001d008701
- Zm00001d025283
- LOC100501771 (L-gulonolactone oxidase 3)
- LOC103626089 (L-gulonolactone oxidase 2-like)
- Zm00001d008525
- LOC100272867 (uncharacterized LOC100272867)
- Zm00001d033499
- Zm00001d002472
- LOC100272536 (uncharacterized LOC100272536)
- LOC100381436 (uncharacterized LOC100381436)
- Zm00001d016626
- LOC100281365 (uncharacterized LOC100281365)
- Zm00001d043657
- LOC103635996 (probable anion transporter 4, chloroplastic)
- Zm00001d002838
- LOC103636838 (L-ascorbate oxidase)
- LOC100272546 (uncharacterized LOC100272546)
- LOC100280325 (uncharacterized LOC100280325)
- LOC100281620 (sialin)
- LOC100286152 (uncharacterized LOC100286152)
- Zm00001d006289
- Zm00001d046565
- LOC100191676 (uncharacterized LOC100191676)
- Zm00001d034310
- LOC100274471 (uncharacterized LOC100274471)
- LOC100272600 (uncharacterized LOC100272600)
- LOC103632652 (L-ascorbate oxidase)
- Zm00001d015834
- LOC103651012 (probable mannose-1-phosphate guanylyltransferase 3)
- LOC103653136 (L-gulonolactone oxidase 2)
- LOC100273169 (Plant L-ascorbate oxidase)
- LOC100283852 (VTC2)
- LOC100382137 (Cupredoxin superfamily protein)
- LOC103640501 (putative L-gulonolactone oxidase 6)
- LOC100192102 (GDP-mannose 3,5-epimerase 1)
- Zm00001d015013
- LOC100274383 (Mannose-1-phosphate guanylyltransferase 1)
- LOC732776 (uncharacterized LOC732776)
- Zm00001d019416

MapMan bin: Redox homeostasis > ascorbate-based redox regulation
Identifier: 10.5
Parent bin: Redox homeostasis
Child terms with annotated genes: Redox homeostasis > ascorbate-based redox regulation > cytosolic ascorbate peroxidase (APX) (2); Redox homeostasis > ascorbate-based redox regulation > peroxisomal/microsomal ascorbate peroxidase (APX) (1); Redox homeostasis > ascorbate-based redox regulation > plastidial ascorbate peroxidase (APX) (3); Redox homeostasis > ascorbate-based redox regulation > monodehydroascorbate reductase (MDAR) (5); Redox homeostasis > ascorbate-based redox regulation > dehydroascorbate reductase (DHAR) (4); Redox homeostasis > ascorbate-based redox regulation > glutathione reductase (GR) (2); Redox homeostasis > ascorbate-based redox regulation > cyt-b561 electron shuttle hemoprotein (CYBASC) (6); Redox homeostasis > ascorbate-based redox regulation > ascorbate metabolism (40)
